# Ssh1
Organism: Mus musculus (translated from human by orthology)
Evidence: text mining, prediction, high-throughput screens or automatic expansion of pathway diagrams; not curated as such by hand
Identifier: Q76I79
Protein name: Protein phosphatase Slingshot homolog 1

Text-mined or predicted regulation:
1. Pkd1 (Polycystin-1) acts on Ssh1 [REACH; PMID 19329994, 23153585]
2. Pkd2 (Polycystin-2) acts on Ssh1 [REACH, Sparser; PMID 24840177]
3. Rhoa (Transforming protein RhoA) acts on Ssh1 [REACH; PMID 19329994]
4. Transcription factors without a cited paper, each regulates transcription of Ssh1: Atf7, Crem, E2f7, Gm28047, Pax5, Rbpj, Twist1, Znf318 [ReMap, DoRothEA confidence D]; Ctcf, E2f4, Egr1, Esr1, Fos, Hnf4a, Sox2, Stat1, Tal1, Tfap2c, Vdr [PAZAR, DoRothEA confidence D]; E2f1 [ENCODE-proximal, PAZAR, DoRothEA confidence D]; Ebf1 [ENCODE-distal]; Ets1 [ARACNe-GTEx, PAZAR, DoRothEA confidence D]; Gata2 [ENCODE-distal, ENCODE-proximal, PAZAR, DoRothEA confidence D]; Jun, Spi1 [ENCODE-proximal]; Meis2 [JASPAR, ReMap, DoRothEA confidence C]; Mitf, Tp53 [PAZAR, ReMap, DoRothEA confidence B]; Nfkb1 [ARACNe-GTEx, ReMap, DoRothEA confidence C]
5. Phosphorylation at Ser929 by Pkd1 [REACH; PMID 19329994]
6. Phosphorylation at Ser970 by Pkd1 [REACH; PMID 19329994, 23153585]; Rhoa [REACH; PMID 19329994]; Pkd2 [REACH, Sparser; PMID 24840177]